Heme A biosynthesis in Bacillus mesophilum

Class: Porphyrin-containing compound metabolism. Proteins placed by automatic annotation (unreviewed entries).

Sub-pathway: heme A from heme O
Step 1 of 1: heme a synthase (EC 1.17.99.9). Genes: ctaA (F7732_01555, A0A7V7RPP4)
  Fe(II)-heme o + 2 A + H2O = Fe(II)-heme a + 2 AH2 [RHEA:63388]
